Protein biosynthesis > ribosome biogenesis > large ribosomal subunit (LSU) > LSU processome > pre-60S ribosomal subunit nuclear export > export factor (ARX1)
Triticum turgidum, MapMan bin assignment (PLAZA 5.0)

Identifier: 17.1.2.2.2.2
Parent bin: Protein biosynthesis > ribosome biogenesis > large ribosomal subunit (LSU) > LSU processome > pre-60S ribosomal subunit nuclear export

Genes assigned to this bin (2):
- TRITD1Av1G143620
- TRITD1Bv1G135840
